EMBL GEMs Chryseobacterium gregarium DSM 19109: Cysteine Metabolism
Organism: Chryseobacterium gregarium DSM 19109
9 reactions and 15 genes.
The model file names no subsystems; reactions are grouped by the subsystem or pathway that their identifiers have in BiGG, VMH, KEGG or MetaCyc, so a group may be only a fragment of its pathway.

- Cys-Gly + H2O => L-Cysteine + Glycine in the cytosol. Alanyl aminopeptidase (cys-gly) (EC 3.4.13.18), encoded by WP_027385544.1 or WP_027385820.1 or WP_027386127.1 or WP_027386591.1.
- L-Cysteine + H2O => Hydrogen sulfide + Ammonium + Pyruvate in the cytosol. Cysteine Desulfhydrase (EC 4.4.1.8), encoded by WP_027385787.1 or WP_027387146.1 or WP_027387406.1.
- O-Acetyl-L-serine + Hydrogen sulfide => Acetate + L-Cysteine + H+ in the cytosol. Cysteine synthase (EC 2.5.1.65), encoded by WP_027385408.1.
- L-Cysteine => L-Alanine + Sulfur in the cytosol. Cysteine desulfurase, encoded by WP_027386127.1.
- ATP + GTP + H2O + Sulfate => Adenosine 5'-phosphosulfate + GDP + Phosphate + Diphosphate in the cytosol. Sulfate adenyltransferase (EC 2.7.7.4), encoded by WP_027388023.1 or (WP_027386370.1 and WP_027386371.1).
- Adenosine 5'-phosphosulfate + ATP => ADP + H+ + 3'-Phosphoadenylyl sulfate in the cytosol. Adenylyl-sulfate kinase (EC 2.7.1.25), encoded by WP_027385697.1 or (WP_027386370.1 and WP_027386371.1).
- 3'-Phosphoadenylyl sulfate + Reduced thioredoxin => 2 H+ + Adenosine 3',5'-bisphosphate + Sulfite + Oxidized thioredoxin in the cytosol. Phosphoadenylyl-sulfate reductase (thioredoxin) (EC 1.8.4.8), encoded by WP_027387734.1.
- H2O + Adenosine 3',5'-bisphosphate => AMP + Phosphate in the cytosol. 3',5'-bisphosphate nucleotidase (EC 3.1.3.7), encoded by WP_027387272.1.
- Acetyl-CoA + L-Serine <=> O-Acetyl-L-serine + CoA in the cytosol. Serine O-acetyltransferase (EC 2.3.1.30), encoded by WP_027386848.1.